MapMan bin: Phytohormone action > cytokinin > perception and signal transduction > B-type ARR response activator
Species: Beta vulgaris subsp. vulgaris
Database: MapMan bin assignment (MapMan store resource 534)
Identifier: 11.4.2.4
Parent bin: Phytohormone action > cytokinin > perception and signal transduction

Genes assigned to this bin (7):
- bv2_031200_qerp
- bv8_192470_chsm
- bv2_025210_soor
- bv3_048080_hfrw
- bv7_165030_ywhu
- bv6_147690_mghj
- bv8_192480_roap
